UMP biosynthesis via de novo pathway in Paraburkholderia lacunae

Class: Pyrimidine metabolism. Proteins placed by automatic annotation (unreviewed entries).

Sub-pathway: (S)-dihydroorotate from bicarbonate
Step 1 of 3: carbamoyl-phosphate synthase (glutamine-hydrolyzing) (EC 6.3.5.5); glutaminase (EC 3.5.1.2). Genes: carA (DLM46_18400, A0A370N6N7)
  hydrogencarbonate + L-glutamine + 2 ATP + H2O = carbamoyl phosphate + L-glutamate + 2 ADP + phosphate + 2 H(+) [RHEA:18633]
  L-glutamine + H2O = L-glutamate + NH4(+) [RHEA:15889]
Step 1 of 3: carbamoyl-phosphate synthase (glutamine-hydrolyzing) (EC 6.3.5.5); carbamoyl-phosphate synthase (ammonia) (EC 6.3.4.16). Genes: carB (DLM46_18405, A0A370N6N6)
  hydrogencarbonate + L-glutamine + 2 ATP + H2O = carbamoyl phosphate + L-glutamate + 2 ADP + phosphate + 2 H(+) [RHEA:18633]
  hydrogencarbonate + NH4(+) + 2 ATP = carbamoyl phosphate + 2 ADP + phosphate + 2 H(+) [RHEA:18029]
Step 2 of 3: aspartate carbamoyltransferase (EC 2.1.3.2). Genes: pyrB (DLM46_32045, A0A370MZF8), DLM46_27710 (A0A370N1J3)
  carbamoyl phosphate + L-aspartate = N-carbamoyl-L-aspartate + phosphate + H(+) [RHEA:20013]
Step 3 of 3: dihydroorotase (EC 3.5.2.3). Genes: pyrC (DLM46_02220, A0A370NGF7)
  (S)-dihydroorotate + H2O = N-carbamoyl-L-aspartate + H(+) [RHEA:24296]

Sub-pathway: orotate from (S)-dihydroorotate (quinone route)
Step 1 of 1: dihydroorotate dehydrogenase (quinone) (EC 1.3.5.2). Genes: pyrD (DLM46_05490, A0A370NDN1)
  (S)-dihydroorotate + a quinone = orotate + a quinol [RHEA:30187]

Sub-pathway: UMP from orotate
Step 1 of 2: orotate phosphoribosyltransferase (EC 2.4.2.10). Genes: pyrE (DLM46_15065, A0A370N7Y5)
  orotidine 5'-phosphate + diphosphate = orotate + 5-phospho-alpha-D-ribose 1-diphosphate [RHEA:10380]
Step 2 of 2: orotidine-5'-phosphate decarboxylase (EC 4.1.1.23). Genes: pyrF (DLM46_02420, A0A370NGN0)
  orotidine 5'-phosphate + H(+) = UMP + CO2 [RHEA:11596]
